(S)-allantoin degradation in Paraburkholderia ribeironis

Class: Nitrogen metabolism. Proteins placed by automatic annotation (unreviewed entries).

Sub-pathway: (S)-ureidoglycolate from allantoate (aminidohydrolase route)
Step 1 of 1: allantoicase (EC 3.5.3.4). Genes: alc (BN2475_470118, A0A1N7SAD9)
  allantoate + H2O = (S)-ureidoglycolate + urea [RHEA:11016]

Not placed at a step:
Member: ureidoglycolate lyase (EC 4.3.2.3). Genes: allA (BN2475_190002, A0A1N7RV46), allA (BN2475_470117, A0A1N7SAB4)
  (S)-ureidoglycolate = urea + glyoxylate [RHEA:11304]
